Organism: Schrenkiella parvula
Source: MapMan bin assignment (PLAZA 5.0)

Genes assigned to this bin (2):
- Sp7g14590
- Sp6g17930

MapMan bin: Carbohydrate metabolism > nucleotide sugar biosynthesis > UDP-L-arabinose biosynthesis > salvage biosynthesis > L-arabinose kinase
Identifier: 3.13.7.2.1
Parent bin: Carbohydrate metabolism > nucleotide sugar biosynthesis > UDP-L-arabinose biosynthesis > salvage biosynthesis
